Organism: Populus trichocarpa
Source: MapMan bin assignment (PLAZA 5.0)

Genes assigned to this bin (11):
LOC18098918, LOC18098922, LOC18108274, LOC18110974, LOC7457347, LOC7459107, LOC7478627, LOC7494093, Potri.003G146600, Potri.005G048132, Potri.011G101200

MapMan bin: Enzyme classification > EC_2 transferases > EC_2.5 transferase transferring alkyl or aryl group, other than methyl group
Identifier: 50.2.5
Parent bin: Enzyme classification > EC_2 transferases
